(S)-allantoin degradation in Enterococcus ureilyticus

Class: Nitrogen metabolism. Proteins placed by automatic annotation (unreviewed entries).

Sub-pathway: allantoate from (S)-allantoin
Step 1 of 1: allantoinase (EC 3.5.2.5). Genes: allB (BCR24_07250, A0A1E5H9P5)
  (S)-allantoin + H2O = allantoate + H(+) [RHEA:17029]
